One subsystem of AGORA2 Campylobacter showae RM3277, a genome-scale metabolic model of Campylobacter showae RM3277, version 2.01: 12 reactions and 16 genes.

1. 3-deoxy-D-arabino-heptulosonate 7-phosphate synthetase, EC 4.1.2.15
   D-Erythrose 4-phosphate + H2O + Phosphoenolpyruvate → 2-Dehydro-3-deoxy-D-arabino-heptonate 7-phosphate + phosphate  (cytosol)
   Genes: unknown genes and CAMSH0001_RS06175
   MetaNetX MNXR1486

2. 3-dehydroquinate synthase, EC 4.2.3.4
   2-Dehydro-3-deoxy-D-arabino-heptonate 7-phosphate → 3-Dehydroquinate + phosphate  (cytosol)
   Genes: aroB or CAMSH0001_RS04475
   MetaNetX MNXR1594

3. 3-dehydroquinate dehydratase, irreversible, EC 4.2.1.10
   3-Dehydroquinate → 3-Dehydroshikimate + H2O  (cytosol)
   Genes: CAMSH0001_RS03150 or (CSHOW_RS08370 or aroQ)
   MetaNetX MNXR55233

4. shikimate dehydrogenase, EC 1.1.1.25
   3-Dehydroshikimate + H+ + NADPH ⇌ NADP+ + Shikimate  (cytosol)
   Genes: CAMSH0001_RS04995 or CSHOW_RS02740
   MetaNetX MNXR55917

5. shikimate kinase, EC 2.7.1.71
   ATP + Shikimate → ADP + H+ + Shikimate 5-phosphate  (cytosol)
   Genes: 553219.3.2012_1.peg
   MetaNetX MNXR4842

6. 3-phosphoshikimate 1-carboxyvinyltransferase, EC 2.5.1.19
   Phosphoenolpyruvate + Shikimate 5-phosphate ⇌ 5-O-(1-Carboxyvinyl)-3-phosphoshikimate + phosphate  (cytosol)
   Genes: 553219.3.1139_6.peg
   MetaNetX MNXR4464

7. chorismate synthase, EC 4.2.3.5
   5-O-(1-Carboxyvinyl)-3-phosphoshikimate → chorismate + phosphate  (cytosol)
   Genes: 553219.3.466_9.peg
   MetaNetX MNXR1160

8. chorismate mutase, EC 5.4.99.5
   chorismate → Prephenate  (cytosol)
   Genes: 553219.3.545_10_13.peg
   MetaNetX MNXR1159

9. L-arogenate:2-oxoglutarate aminotransferase, EC 2.6.1.57
   L-Arogenate + Oxaloacetate ⇌ L-aspartate + Prephenate  (cytosol)
   Genes: 553219.3.483_21.peg or 553219.3.546_17_20.peg or 553219.3.546_17_20.peg or 553219.3.850_21.peg
   MetaNetX MNXR8691

10. prephenate dehydratase, EC 4.2.1.51
   H+ + Prephenate → CO2 + H2O + keto-phenylpyruvate  (cytosol)
   Genes: 553219.3.545_10_13.peg
   MetaNetX MNXR4404

11. Phenylalanine Transaminase, EC 2.6.1.1, 2.6.1.42, 2.6.1.5, 2.6.1.57, 2.6.1.58, 2.6.1.9
   2-Oxoglutarate + L-phenylalanine ⇌ L-glutamate + keto-phenylpyruvate  (cytosol)
   Genes: 553219.3.483_21.peg or 553219.3.546_17_20.peg or 553219.3.546_17_20.peg or 553219.3.850_21.peg
   Rhea 25155; KEGG R00694; MetaNetX MNXR102631

12. 3,4-Dihydroxy-L-phenylalanine:2-oxoglutarate aminotransferase
   2 L-dopa + 2 2-Oxoglutarate ⇌ 2 3-(4-hydroxyphenyl)pyruvate + 2 L-glutamate + O2  (cytosol)
   Genes: serC

Subsystem: Phenylalanine metabolism